Cholangiofibrosis
Mus musculus, Rat Genome Database disease ontology annotations

Any pathological condition where fibrous connective tissue invades the bile duct, usually as a consequence of inflammation or other injury.

Identifier: DOID:9005837
Synonyms: biliary duct fibrosis; biliary sclerosis; fibrosis of bile duct
Parent terms: is a bile duct disease; is a Fibrosis
Evidence codes: ISO sequence orthology

Genes annotated directly (5):
- Cd40lg (CD40 ligand): treatment, ISO PMID:23820408
- Gstp1 (glutathione S-transferase, pi 1): ISO PMID:22576464
- Idh1 (isocitrate dehydrogenase 1 (NADP+), soluble): severity, ISO PMID:31121195
- Mir192 (microRNA 192): ISO PMID:26456596
- Mir21a (microRNA 21a): ISO PMID:26456596
